# Integrated stress response (ISR) signaling pathway - Heyndrickxia vini
KEGG pathway bvj04156
Organism: Heyndrickxia vini (Prokaryotes > Bacteria > Bacilli > Heyndrickxia)
Genes are placed on KEGG's reference pathway by orthology. The organism may not use every step.
Only part of this genome's gene assignments is listed here.
Class: Cellular Processes > Cell growth and death

[Genes]
  dnaK (I5776_07930): molecular chaperone DnaK [K04043]
  groL (I5776_19505): chaperonin GroEL [K04077; EC 5.6.1.7]
  htpG (I5776_19155): molecular chaperone HtpG [K04079]
